Glycerophospholipid metabolism in Jiangella muralis DSM 45357
Subsystem of EMBL GEMs Jiangella muralis DSM 45357, a genome-scale metabolic model of Jiangella muralis DSM 45357. It holds 67 reactions and 19 genes.
The model file names no subsystems; reactions are grouped by the subsystem or pathway that their identifiers have in BiGG, VMH, KEGG or MetaCyc, so a group may be only a fragment of its pathway.

- 2-Acyl-sn-glycero-3-phosphoethanolamine (n-C14:0) + ATP + Tetradecanoate (n-C14:0) → AMP + Phosphatidylethanolamine (ditetradecanoyl, n-C14:0) + Diphosphate in the cytosol. 2-acyl-glycerophospho-ethanolamine acyltransferase (n-C14:0), no gene assigned.
- 2-Acyl-sn-glycero-3-phosphoethanolamine (n-C14:1) + ATP + Tetradecenoate (n-C14:1) → AMP + Phosphatidylethanolamine (ditetradec-7-enoyl, n-C14:1) + Diphosphate in the cytosol. 2-acyl-glycerophospho-ethanolamine acyltransferase (n-C14:1), no gene assigned.
- 2-Acyl-sn-glycero-3-phosphoethanolamine (n-C16:0) + ATP + Hexadecanoate (n-C16:0) → AMP + Phosphatidylethanolamine (dihexadecanoyl, n-C16:0) + Diphosphate in the cytosol. 2-acyl-glycerophospho-ethanolamine acyltransferase (n-C16:0) (EC 2.3.1.40), no gene assigned.
- 2-Acyl-sn-glycero-3-phosphoethanolamine (n-C16:1) + ATP + Hexadecenoate (n-C16:1) → AMP + Phosphatidylethanolamine (dihexadec-9enoyl, n-C16:1) + Diphosphate in the cytosol. 2-acyl-glycerophospho-ethanolamine acyltransferase (n-C16:1), no gene assigned.
- 2-Acyl-sn-glycero-3-phosphoethanolamine (n-C18:0) + ATP + Octadecanoate (n-C18:0) → AMP + Phosphatidylethanolamine (dioctadecanoyl, n-C18:0) + Diphosphate in the cytosol. 2-acyl-glycerophospho-ethanolamine acyltransferase (n-C18:0) (EC 2.3.1.40), no gene assigned.
- 2-Acyl-sn-glycero-3-phosphoethanolamine (n-C18:1) + ATP + Octadecenoate (n-C18:1) → AMP + Phosphatidylethanolamine (dioctadec-11-enoyl, n-C18:1) + Diphosphate in the cytosol. 2-acyl-glycerophospho-ethanolamine acyltransferase (n-C18:1), no gene assigned.
- 2-Acyl-sn-glycero-3-phosphoglycerol (n-C12:0) + ATP + Dodecanoate (n-C12:0) → AMP + Phosphatidylglycerol (didodecanoyl, n-C12:0) + Diphosphate in the cytosol. 2-acyl-glycerophospho-glycerol acyltransferase (n-C12:0), no gene assigned.
- 2-Acyl-sn-glycero-3-phosphoglycerol (n-C14:0) + ATP + Tetradecanoate (n-C14:0) → AMP + Phosphatidylglycerol (ditetradecanoyl, n-C14:0) + Diphosphate in the cytosol. 2-acyl-glycerophospho-glycerol acyltransferase (n-C14:0), no gene assigned.
- 2-Acyl-sn-glycero-3-phosphoglycerol (n-C14:1) + ATP + Tetradecenoate (n-C14:1) → AMP + Phosphatidylglycerol (ditetradec-7-enoyl, n-C14:1) + Diphosphate in the cytosol. 2-acyl-glycerophospho-glycerol acyltransferase (n-C14:1), no gene assigned.
- 2-Acyl-sn-glycero-3-phosphoglycerol (n-C16:0) + ATP + Hexadecanoate (n-C16:0) → AMP + Phosphatidylglycerol (dihexadecanoyl, n-C16:0) + Diphosphate in the cytosol. 2-acyl-glycerophospho-glycerol acyltransferase (n-C16:0), no gene assigned.
- 2-Acyl-sn-glycero-3-phosphoglycerol (n-C18:0) + ATP + Octadecanoate (n-C18:0) → AMP + Phosphatidylglycerol (dioctadecanoyl, n-C18:0) + Diphosphate in the cytosol. 2-acyl-glycerophospho-glycerol acyltransferase (n-C18:0), no gene assigned.
- 1,2-Diacyl-sn-glycerol (didodecanoyl, n-C12:0) + ATP → ADP + H+ + 1,2-didodecanoyl-sn-glycerol 3-phosphate in the cytosol. Diacylglycerol kinase (n-C12:0), encoded by WP_053202181.1.
- CTP + H+ + 1,2-didodecanoyl-sn-glycerol 3-phosphate → CDP-1,2-didodecanoylglycerol + Diphosphate in the cytosol. CDP-diacylglycerol synthetase (n-C12:0) (EC 2.7.7.41), no gene assigned.
- CDP-1,2-didodecanoylglycerol + L-Serine → CMP + H+ + Phosphatidylserine (didodecanoyl, n-C12:0) in the cytosol. Phosphatidylserine syntase (n-C12:0) (EC 2.7.8.8), no gene assigned.
- H+ + Phosphatidylserine (didodecanoyl, n-C12:0) → CO2 + Phosphatidylethanolamine (didodecanoyl, n-C12:0) in the cytosol. Phosphatidylserine decarboxylase (n-C12:0) (EC 4.1.1.65), no gene assigned.
- 1,2-Diacyl-sn-glycerol (ditetradec-7-enoyl, n-C14:1) + ATP → ADP + H+ + 1,2-ditetradec-7-enoyl-sn-glycerol 3-phosphate in the cytosol. Diacylglycerol kinase (n-C14:1), encoded by WP_053202181.1.
- 1,2-Diacyl-sn-glycerol (dihexadecanoyl, n-C16:0) + ATP → ADP + H+ + 1,2-dihexadecanoyl-sn-glycerol 3-phosphate in the cytosol. Diacylglycerol kinase (n-C16:0) (EC 2.7.1.107), encoded by WP_053202181.1 or WP_053206467.1.
- CTP + H+ + 1,2-dihexadecanoyl-sn-glycerol 3-phosphate → CDP-1,2-dihexadecanoylglycerol + Diphosphate in the cytosol. CDP-diacylglycerol synthetase (n-C16:0) (EC 2.7.7.41), encoded by WP_053206852.1.
- CDP-1,2-dihexadecanoylglycerol + Glycerol 3-phosphate → CMP + H+ + Phosphatidylglycerophosphate (dihexadecanoyl, n-C16:0) in the cytosol. Phosphatidylglycerol synthase (n-C16:0) (EC 2.7.8.5), encoded by WP_053202854.1 or WP_053206743.1.
- 1,2-Diacyl-sn-glycerol (dihexadec-9-enoyl, n-C16:1) + ATP → ADP + H+ + 1,2-dihexadec-9-enoyl-sn-glycerol 3-phosphate in the cytosol. Diacylglycerol kinase (n-C16:1), encoded by WP_053202181.1.
- 1,2-Diacyl-sn-glycerol (dioctadec-11-enoyl, n-C18:1) + ATP → ADP + H+ + 1,2-dioctadec-11-enoyl-sn-glycerol 3-phosphate in the cytosol. Diacylglycerol kinase (n-C18:1), encoded by WP_053202181.1.
- Sn-Glycero-3-phosphoethanolamine + H2O → Ethanolamine + Glycerol 3-phosphate + H+ in the cytosol. Glycerophosphodiester phosphodiesterase (Glycerophosphoethanolamine) (EC 3.1.4.46), encoded by WP_053202554.1 or WP_053206262.1 or WP_053207766.1 or WP_053207782.1 or WP_083459865.1 or WP_083459976.1 or WP_083460194.1.
- Dodecanoyl-ACP (n-C12:0ACP) + Glycerol 3-phosphate → 1-dodecanoyl-sn-glycerol 3-phosphate + Acyl carrier protein in the cytosol. Glycerol-3-phosphate acyltransferase (C12:0) (EC 2.3.1.15), no gene assigned.
- 1-dodecanoyl-sn-glycerol 3-phosphate + Dodecanoyl-ACP (n-C12:0ACP) → Acyl carrier protein + 1,2-didodecanoyl-sn-glycerol 3-phosphate in the cytosol. 1-tetradecanoyl-sn-glycerol 3-phosphate O-acyltransferase (n-C12:0) (EC 2.3.1.51), encoded by WP_083459732.1.
- Glycerol 3-phosphate + Myristoyl-ACP (n-C14:0ACP) → 1-tetradecanoyl-sn-glycerol 3-phosphate + Acyl carrier protein in the cytosol. Glycerol-3-phosphate acyltransferase (C14:0) (EC 2.3.1.15), no gene assigned.
- 1-tetradecanoyl-sn-glycerol 3-phosphate + Myristoyl-ACP (n-C14:0ACP) → Acyl carrier protein + 1,2-ditetradecanoyl-sn-glycerol 3-phosphate in the cytosol. 1-tetradecanoyl-sn-glycerol 3-phosphate O-acyltransferase (n-C14:0) (EC 2.3.1.51), encoded by WP_083459732.1.
- H2O + 1,2-ditetradecanoyl-sn-glycerol 3-phosphate → 1,2-Diacyl-sn-glycerol (ditetradecanoyl, n-C14:0) + Phosphate in the cytosol. Phosphatidate phosphatase (n-C14:0), no gene assigned.
- 1,2-Diacyl-sn-glycerol (ditetradecanoyl, n-C14:0) + ATP → ADP + H+ + 1,2-ditetradecanoyl-sn-glycerol 3-phosphate in the cytosol. Diacylglycerol kinase (n-C14:0), encoded by WP_053202181.1.
- Glycerol 3-phosphate + Palmitoyl-ACP (n-C16:0ACP) → 1-hexadecanoyl-sn-glycerol 3-phosphate + Acyl carrier protein in the cytosol. Glycerol-3-phosphate acyltransferase (C16:0) (EC 2.3.1.15), no gene assigned.
- 1-hexadecanoyl-sn-glycerol 3-phosphate + Palmitoyl-ACP (n-C16:0ACP) → Acyl carrier protein + 1,2-dihexadecanoyl-sn-glycerol 3-phosphate in the cytosol. 1-hexadecanoyl-sn-glycerol 3-phosphate O-acyltransferase (n-C16:0) (EC 2.3.1.51), encoded by WP_053204903.1 or WP_083459732.1 or WP_083459984.1.
- Glycerol 3-phosphate + Octadecanoyl-ACP (n-C18:0ACP) → 1-octadecanoyl-sn-glycerol 3-phosphate + Acyl carrier protein in the cytosol. Glycerol-3-phosphate acyltransferase (C18:0) (EC 2.3.1.15), no gene assigned.
- 1-octadecanoyl-sn-glycerol 3-phosphate + Octadecanoyl-ACP (n-C18:0ACP) → Acyl carrier protein + 1,2-dioctadecanoyl-sn-glycerol 3-phosphate in the cytosol. 1-octadecanoyl-sn-glycerol 3-phosphate O-acyltransferase (n-C18:0) (EC 2.3.1.51), encoded by WP_083459732.1.
- H2O + 1,2-dioctadecanoyl-sn-glycerol 3-phosphate → 1,2-Diacyl-sn-glycerol (dioctadecanoyl, n-C18:0) + Phosphate in the cytosol. Phosphatidate phosphatase (n-C18:0), no gene assigned.
- 1,2-Diacyl-sn-glycerol (dioctadecanoyl, n-C18:0) + ATP → ADP + H+ + 1,2-dioctadecanoyl-sn-glycerol 3-phosphate in the cytosol. Diacylglycerol kinase (n-C18:0), encoded by WP_053202181.1.
- Glycerol 3-phosphate + NAD+ ⇌ Dihydroxyacetone phosphate + H+ + NADH in the cytosol. Glycerol-3-phosphate dehydrogenase (NAD) (EC 1.1.1.94), encoded by WP_053203576.1 or WP_053205424.1 or WP_053205758.1.
- Glycerol 3-phosphate + Menaquinone 7 → Dihydroxyacetone phosphate + Menaquinol 7 in the cytosol. Glycerol 3 phosphate dehydrogenase  menaquinone 7, encoded by WP_053207653.1.
- Glycerophosphoglycerol + H2O → Glycerol + Glycerol 3-phosphate + H+ in the cytosol. Glycerophosphodiester phosphodiesterase (Glycerophosphoglycerol) (EC 3.1.4.46), encoded by WP_053207782.1 or WP_083459865.1 or WP_083459976.1 or WP_083460194.1.
- H2O + 1,2-didodecanoyl-sn-glycerol 3-phosphate → 1,2-Diacyl-sn-glycerol (didodecanoyl, n-C12:0) + Phosphate in the periplasm. Phosphatidate phosphatase (periplasmic, n-C12:0), no gene assigned.
- H2O + 1,2-ditetradec-7-enoyl-sn-glycerol 3-phosphate → 1,2-Diacyl-sn-glycerol (ditetradec-7-enoyl, n-C14:1) + Phosphate in the periplasm. Phosphatidate phosphatase (periplasmic, n-C14:1), no gene assigned.
- H2O + 1,2-dihexadecanoyl-sn-glycerol 3-phosphate → 1,2-Diacyl-sn-glycerol (dihexadecanoyl, n-C16:0) + Phosphate in the periplasm. Phosphatidate phosphatase (periplasmic, n-C16:0) (EC 3.1.3.4), no gene assigned.
- H2O + 1,2-dihexadec-9-enoyl-sn-glycerol 3-phosphate → 1,2-Diacyl-sn-glycerol (dihexadec-9-enoyl, n-C16:1) + Phosphate in the periplasm. Phosphatidate phosphatase (periplasmic, n-C16:1), no gene assigned.
- H2O + 1,2-dioctadecanoyl-sn-glycerol 3-phosphate → 1,2-Diacyl-sn-glycerol (dioctadecanoyl, n-C18:0) + Phosphate in the periplasm. Phosphatidate phosphatase (periplasmic, n-C18:0), no gene assigned.
- H2O + 1,2-dioctadec-11-enoyl-sn-glycerol 3-phosphate → 1,2-Diacyl-sn-glycerol (dioctadec-11-enoyl, n-C18:1) + Phosphate in the periplasm. Phosphatidate phosphatase (periplasmic, n-C18:1), no gene assigned.
- H2O + Phosphatidylglycerophosphate (dihexadecanoyl, n-C16:0) → Phosphatidylglycerol (dihexadecanoyl, n-C16:0) + Phosphate in the periplasm. Phosphatidylglycerol phosphate phosphatase (periplasm, n-C16:0) (EC 3.1.3.27), no gene assigned.
- H2O + Phosphatidylglycerol (dihexadecanoyl, n-C16:0) → 2-Acyl-sn-glycero-3-phosphoglycerol (n-C16:0) + H+ + Hexadecanoate (n-C16:0) in the periplasm. Phospholipase A1 (phosphatidylglycerol, n-C16:0) (periplasm), no gene assigned.
- H2O + Phosphatidylglycerol (dihexadecanoyl, n-C16:0) → 1-Acyl-sn-glycero-3-phosphoglycerol (n-C16:0) + H+ + Hexadecanoate (n-C16:0) in the periplasm. Phospholipase A2 (phosphatidylglycerol, n-C16:0) (periplasm), no gene assigned.
- 1-Acyl-sn-glycero-3-phosphoglycerol (n-C16:0) + H2O → Glycerophosphoglycerol + H+ + Hexadecanoate (n-C16:0) in the periplasm. Lysophospholipase L1 (2-acylglycerophosphoglycerol, n-C16:0) (periplasm), no gene assigned.
- H2O + Phosphatidylethanolamine (ditetradecanoyl, n-C14:0) → 2-Acyl-sn-glycero-3-phosphoethanolamine (n-C14:0) + H+ + Tetradecanoate (n-C14:0) in the periplasm. Phospholipase A1 (phosphatidylethanolamine, n-C14:0) (periplasm), no gene assigned.
- H2O + Phosphatidylethanolamine (ditetradec-7-enoyl, n-C14:1) → 2-Acyl-sn-glycero-3-phosphoethanolamine (n-C14:1) + H+ + Tetradecenoate (n-C14:1) in the periplasm. Phospholipase A1 (phosphatidylethanolamine, n-C14:1) (periplasm), no gene assigned.
- H2O + Phosphatidylethanolamine (dihexadecanoyl, n-C16:0) → 2-Acyl-sn-glycero-3-phosphoethanolamine (n-C16:0) + H+ + Hexadecanoate (n-C16:0) in the periplasm. Phospholipase A1 (phosphatidylethanolamine, n-C16:0) (periplasm) (EC 3.1.1.32), no gene assigned.
- H2O + Phosphatidylethanolamine (dihexadec-9enoyl, n-C16:1) → 2-Acyl-sn-glycero-3-phosphoethanolamine (n-C16:1) + H+ + Hexadecenoate (n-C16:1) in the periplasm. Phospholipase A1 (phosphatidylethanolamine, n-C16:1) (periplasm), no gene assigned.
- H2O + Phosphatidylethanolamine (dioctadecanoyl, n-C18:0) → 2-Acyl-sn-glycero-3-phosphoethanolamine (n-C18:0) + H+ + Octadecanoate (n-C18:0) in the periplasm. Phospholipase A1 (phosphatidylethanolamine, n-C18:0) (periplasm) (EC 3.1.1.32), no gene assigned.
- H2O + Phosphatidylethanolamine (dioctadec-11-enoyl, n-C18:1) → 2-Acyl-sn-glycero-3-phosphoethanolamine (n-C18:1) + H+ + Octadecenoate (n-C18:1) in the periplasm. Phospholipase A1 (phosphatidylethanolamine, n-C18:1) (periplasm), no gene assigned.
- H2O + Phosphatidylglycerol (didodecanoyl, n-C12:0) → 2-Acyl-sn-glycero-3-phosphoglycerol (n-C12:0) + Dodecanoate (n-C12:0) + H+ in the periplasm. Phospholipase A1 (phosphatidylglycerol, n-C12:0) (periplasm), no gene assigned.
- H2O + Phosphatidylglycerol (ditetradecanoyl, n-C14:0) → 2-Acyl-sn-glycero-3-phosphoglycerol (n-C14:0) + H+ + Tetradecanoate (n-C14:0) in the periplasm. Phospholipase A1 (phosphatidylglycerol, n-C14:0) (periplasm), no gene assigned.
- H2O + Phosphatidylglycerol (ditetradec-7-enoyl, n-C14:1) → 2-Acyl-sn-glycero-3-phosphoglycerol (n-C14:1) + H+ + Tetradecenoate (n-C14:1) in the periplasm. Phospholipase A1 (phosphatidylglycerol, n-C14:1) (periplasm), no gene assigned.
- H2O + Phosphatidylglycerol (dioctadecanoyl, n-C18:0) → 2-Acyl-sn-glycero-3-phosphoglycerol (n-C18:0) + H+ + Octadecanoate (n-C18:0) in the periplasm. Phospholipase A1 (phosphatidylglycerol, n-C18:0) (periplasm), no gene assigned.
- H2O + 1,2-ditetradecanoyl-sn-glycerol 3-phosphate → 1-tetradecanoyl-sn-glycerol 3-phosphate + H+ + Tetradecanoate (n-C14:0) in the periplasm. Phospholipase A2 (phosphatidate, n-C14:0) (periplasm) (EC 3.1.1.4), no gene assigned.
- 1-tetradecanoyl-sn-glycerol 3-phosphate + H2O → Glycerol 3-phosphate + H+ + Tetradecanoate (n-C14:0) in the periplasm. Lysophospholipase L1 (2-acylglycerophosphotidate, n-C14:0) (periplasm) (EC 3.1.1.5), no gene assigned.
- H2O + 1,2-dioctadecanoyl-sn-glycerol 3-phosphate → 1-octadecanoyl-sn-glycerol 3-phosphate + H+ + Octadecanoate (n-C18:0) in the periplasm. Phospholipase A2 (phosphatidate, n-C18:0) (periplasm) (EC 3.1.1.4), no gene assigned.
- 1-octadecanoyl-sn-glycerol 3-phosphate + H2O → Glycerol 3-phosphate + H+ + Octadecanoate (n-C18:0) in the periplasm. Lysophospholipase L1 (2-acylglycerophosphotidate, n-C18:0) (periplasm) (EC 3.1.1.5), no gene assigned.
- H2O + Phosphatidylethanolamine (didodecanoyl, n-C12:0) → 1-Acyl-sn-glycero-3-phosphoethanolamine (n-C12:0) + Dodecanoate (n-C12:0) + H+ in the periplasm. Phospholipase A2 (phosphatidylethanolamine, n-C12:0) (periplasm), no gene assigned.
- 1-Acyl-sn-glycero-3-phosphoethanolamine (n-C12:0) + H2O → Dodecanoate (n-C12:0) + Sn-Glycero-3-phosphoethanolamine + H+ in the periplasm. Lysophospholipase L1 (2-acylglycerophosphoethanolamine, n-C12:0) (periplasm), no gene assigned.
- H2O + Cdp diacylglycerol (C16:0, C19:0) → CMP + 2 H+ + 1,2-sn-glycerol 3-phosphate in the cytosol. CDP-Diacylglycerol pyrophostatase (C16:0, C19:0), no gene assigned.
- CTP + H+ + 1,2-sn-glycerol 3-phosphate → Diphosphate + Cdp diacylglycerol (C16:0, C19:0) in the cytosol. CDP-diacylglycerol synthetase (C16:0, C19:0), encoded by WP_053206852.1.
- H2O + Cdp diacylglycerol (C19:0, C19:0) → CMP + 2 H+ + 1,2-sn-glycerol 3-phosphate in the cytosol. CDAPPA190, no gene assigned.
- CTP + H+ + 1,2-sn-glycerol 3-phosphate → Diphosphate + Cdp diacylglycerol (C19:0, C19:0) in the cytosol. DASYN190190, encoded by WP_053206852.1.

Genes: WP_083459732.1, WP_053204903.1, WP_083459984.1, WP_053202181.1, WP_053206467.1, WP_053206852.1, WP_053203576.1, WP_053205424.1, WP_053205758.1, WP_053207653.1, WP_053202554.1, WP_053206262.1, WP_053207766.1, WP_053207782.1, WP_083459865.1, WP_083459976.1, WP_083460194.1, WP_053202854.1, WP_053206743.1